Organism: Mus musculus
Source: Rat Genome Database disease ontology annotations
Evidence codes: ISO sequence orthology

Genes annotated directly (1):
- Rnh1 (ribonuclease/angiogenin inhibitor 1): susceptibility, ISO from OMIM

Disease: encephalitis, acute, infection-induced, 12
An autosomal recessive disorder characterized by episodic acute encephalopathy associated with infections and febrile illness. Patients present with neurologic symptoms in the first months or years of life, usually after normal early development. Susceptibility to infection-induced acute encephalitis-12 is caused by homozygous or compound heterozygous mutation in the RNH1 gene on chromosome 11p15.
Identifier: DOID:9009449
Synonyms: ANE2
Parent terms: is a encephalitis
